Nfatc1
Organism: Rattus norvegicus (translated from human by orthology)
Identifier: D3ZE20

Regulation collected from pathway and interaction resources:
1. A6JJR8 inhibits Nfatc1 [ACSN, CA1, Cui2007, HPRD, NetPath, PhosphoPoint, PhosphoSite, SIGNOR, Wang, iPTMnet; PMID 10747897, 11274345, 12697810, 12944472, 15649893, 16648474, 17255949, 20516082, 10788511, 11997522, 15304486, 10652349]
2. Ppp3ca activates Nfatc1 [DIP, ELM, HINT, IntAct, KEGG, KEGG-MEDICUS, LMPID, SIGNOR, Wang; PMID 23468591, 24954618, 10860980, 16407284, 17502104, 19285944, 27974827, 33961781, 14722106, 15276472, 21880741, 23015147]
3. Ppp3r1 activates Nfatc1 [CA1, ELM, HINT, HPRD, KEGG-MEDICUS, SPIKE; PMID 15364589, 8631904, 10860980, 16407284, 19285944, 27974827, 33961781, 16473827]
4. Ube2i (SUMO-conjugating enzyme UBC9) acts on Nfatc1 [ACSN, Lit-BM-17; PMID 12820959, 15117942, 15340381, 15668399, 16307918, 18997815, 19218564, 20711444]
5. A0A8I6GCP2 activates Nfatc1 [ACSN, Cui2007, Wang; PMID 11980723, 15121840, 16511445, 21233202, 7641885]
6. Csnk1g1 inhibits Nfatc1 [ACSN, CA1, Cui2007, Wang; PMID 11980723, 15121840, 16511445, 21233202, 7641885]
7. Dyrk1a activates Nfatc1 [ACSN, PhosphoSite, REACH, SIGNOR; PMID 11980723, 16511445, 19685005, 28235034]
8. D4A5V8 activates Nfatc1 [ACSN, Cui2007, Wang; PMID 10978313, 11274345, 16648474]
9. Gsk3b inhibits Nfatc1 [KEGG, NCI-PID, SIGNOR, Wang; PMID 12351631, 9072970, 18675800]
10. Mapk8 inhibits (majority of sources) or activates Nfatc1 [ACSN, Cui2007, KEGG, PhosphoSite, Wang, iPTMnet; PMID 10978313, 11274345, 16648474]
11. Pim1 (Serine/threonine-protein kinase pim-1) activates Nfatc1 [HPRD, PhosphoPoint, PhosphoSite, SIGNOR, Wang; PMID 11823475, 28235034, 31730483]
12. Prkaca inhibits Nfatc1 [ACSN, CA1, Cui2007, HPRD, KEGG, NCI-PID, PhosphoSite, SIGNOR, Wang, iPTMnet, phosphoELM; PMID 10611249, 12351631, 9072970]
13. A0A8I6B409 activates Nfatc1 [NCI-PID, Wang; PMID 12021260, 12351631]
14. A6HW17 inhibits Nfatc1 [NCI-PID, Wang; PMID 10770799, 11080163]
15. A6IC17 activates Nfatc1 [PhosphoSite, REACH, SIGNOR, Sparser; PMID 27346349, 31730483]
16. Calm1 (Calmodulin-1) activates Nfatc1 [NCI-PID, Wang; PMID 12021260, 12351631]
17. Calm2 activates Nfatc1 [NCI-PID, Wang; PMID 12021260, 12351631]
18. Calm2-ps2 activates Nfatc1 [NCI-PID, Wang; PMID 12021260, 12351631]
19. Jak3 (Tyrosine-protein kinase JAK3) activates Nfatc1 [PhosphoSite, SIGNOR, iPTMnet; PMID 23263556, 24465763]
20. Ppp3cc activates Nfatc1 [KEGG-MEDICUS, SIGNOR, Wang; PMID 11062529, 18676376]
21. Prkca inhibits Nfatc1 [HPRD, PhosphoPoint, PhosphoSite, SIGNOR, iPTMnet, phosphoELM; PMID 12351631, 9072970]
22. Vav2 activates Nfatc1 [NCI-PID, Wang; PMID 10770799, 11080163]
23. A0A0G2K2B8 inhibits Nfatc1 [CA1, Cui2007, Wang; PMID 10611249]
24. A6JXQ0 activates Nfatc1 [NetPath, Wang; PMID 19915002]
25. Csnk2a1 (Casein kinase II subunit alpha) activates Nfatc1 [NCI-PID, Wang; PMID 10652349]
26. Gsk3a (Glycogen synthase kinase-3 alpha) inhibits Nfatc1 [CA1, Cui2007, Wang; PMID 11063740]
27. Mapk3 (Mitogen-activated protein kinase 3) inhibits Nfatc1 [PhosphoSite, SIGNOR, iPTMnet; PMID 10652349]
28. Myc (Myc proto-oncogene protein) inhibits Nfatc1 [SPIKE; PMID 17093053]
29. Pim2 activates Nfatc1 [SIGNOR; PMID 31730483]
30. Pim3 activates Nfatc1 [SIGNOR; PMID 31730483]
31. Ppp3cb activates Nfatc1 [KEGG-MEDICUS, SIGNOR, Wang; PMID 11062529]
32. Prkacb inhibits Nfatc1 [ACSN, Cui2007, Wang; PMID 10611249]
33. Prkcz (Protein kinase C zeta type) activates Nfatc1 [NCI-PID, Wang; PMID 12021260]
34. Rcan1 (Calcipressin-1) inhibits Nfatc1 [ACSN, Wang; PMID 19136967]
35. Rock2 acts on Nfatc1 [PhosphoSite; PMID 28920922]
36. Signalling regulators without a cited paper, each activates Nfatc1: A0A8I5Y0U5 [Cui2007, KEGG-MEDICUS, Wang]; A6HHD5, A6HTX4, Ccl11, Ccl7, Chp1, Chp2, LOC120102456, Nfatc3, Vegfa [Wang]; Ccn1, Ephb2, Hexim1, Mapk1, S1pr1, Tymp [KEGG]; Egfr, Igf1r [Cui2007, Wang]
37. Signalling regulators without a cited paper, each acts on Nfatc1: Prkx [HPRD, PhosphoSite, phosphoELM]
38. Nfatc1 induces transcription of Nfatc1 [ExTRI, TFactS; PMID 11423565, 16109714, 18156209, 19564342, 21262800, 21413932, 22457635, 22534504, 24039733]
39. A6JXQ0 induces transcription of Nfatc1 [ExTRI, TFactS; PMID 11786533, 19564342]
40. Fos (Protein c-Fos) induces transcription of Nfatc1 [ExTRI, KEGG, NTNU.Curated, PAZAR, DoRothEA confidence A; PMID 15073183, 23619911]
41. Foxp3 represses transcription of Nfatc1 [ExTRI, GEREDB, HTRIdb, NTNU.Curated; PMID 19564342, 20554955]
42. A0A0G2JSI8 regulates transcription of Nfatc1 [HTRIdb; PMID 20610535]
43. Lmo2 induces transcription of Nfatc1 [TRRUST; PMID 22517897]
44. Myc (Myc proto-oncogene protein) regulates transcription of Nfatc1 [HTRIdb; PMID 18414489]
45. Rela induces transcription of Nfatc1 [ARACNe-GTEx, ExTRI, JASPAR, KEGG, DoRothEA confidence B; PMID 18710934]
46. Transcription factors without a cited paper, each regulates transcription of Nfatc1: Nfkb2 [ARACNe-GTEx, KEGG, DoRothEA confidence D]
47. Binding partners, no direction known: A0A8I6A6S0 [KEGG]; A6HC66 [KEGG]; A6HDD5 [Cui2007, Wang]; A6HIJ2 [KEGG]; A6HNW5 [KEGG]; A6I0W4 [KEGG]; A6IAS8 [InnateDB, Wang; PMID 12560487]; A6IGU9 [KEGG]; Cd40lg [KEGG]; Ctso [KEGG]; Dsc1 [KEGG]; Egr1 [InnateDB, NetPath, Wang; PMID 12560487, 19915002]; Egr2 [KEGG]; Gata3 [KEGG]; Gata4 [Cui2007, Wang]; Il12rb1 [KEGG]; Il4r [KEGG]; Jun [IntAct, Wang; PMID 25609649]; Maf [Cui2007, Wang]; Mef2c [Cui2007, Wang]; Mt-co2 [KEGG]; Myh6 [KEGG]; Rgs2 [KEGG]; Scyl1 [KEGG]; Setd2 [KEGG]; Slc31a1 [KEGG]; Slc52a2 [KEGG]; Spi1 [HPRD, NetPath; PMID 15304486]; Terf1 [KEGG]; Tgif1 [KEGG]
48. Binding partners, no direction known: Uggt1 [KEGG]